Propanoate metabolism - Variovorax paradoxus B4
KEGG pathway vpd00640
Organism: Variovorax paradoxus B4 (Prokaryotes > Bacteria > Betaproteobacteria > Variovorax)
Projected from a reference pathway through KEGG orthologs, so not all of it need apply to this organism.
Class: Metabolism > Carbohydrate metabolism

Propanoyl-CoA metabolism, propanoyl-CoA => succinyl-CoA (module M00741, partly present):
(1) Propanoyl-CoA => (S)-Methylmalonyl-CoA. ATP + Propanoyl-CoA + HCO3- <=> ADP + Orthophosphate + (S)-Methylmalonyl-CoA (R01859, EC 6.4.1.3). Catalysed by propionyl-CoA carboxylase alpha subunit: VAPA_1c22990; propionyl-CoA carboxylase beta subunit: VAPA_1c22980.
(2) (S)-Methylmalonyl-CoA <=> (R)-Methylmalonyl-CoA. Reaction R02765. No gene is listed for this step.
(3) (R)-Methylmalonyl-CoA <=> Succinyl-CoA (R00833, EC 5.4.99.2). Catalysed by methylmalonyl-CoA mutase: VAPA_1c22950.

Further reactions:
- Propanoyl-CoA <=> Propenoyl-CoA. Electron-transferring flavoprotein + Propanoyl-CoA <=> Reduced electron-transferring flavoprotein + Propenoyl-CoA (R04432, EC 1.3.8.1). Catalysed by butyryl-CoA dehydrogenase: acdA1 (VAPA_1c48910).
- Propenoyl-CoA <=> 3-Hydroxypropionyl-CoA. 3-Hydroxypropionyl-CoA <=> Propenoyl-CoA + H2O (R03045, EC 4.2.1.17). Catalysed by enoyl-CoA hydratase: VAPA_1c47900.
- 3-Oxopropanoate => Acetyl-CoA. 3-Oxopropanoate + CoA + NAD+ <=> Acetyl-CoA + CO2 + NADH + H+ (R00705, EC 1.2.1.18, 1.2.1.27). Catalysed by malonate-semialdehyde dehydrogenase (acetylating) / methylmalonate-semialdehyde dehydrogenase: VAPA_1c33660, VAPA_1c33800.
- 3-Oxopropanoate => Acetyl-CoA. 3-Oxopropanoate + CoA + NADP+ <=> Acetyl-CoA + CO2 + NADPH + H+ (R00706, EC 1.2.1.18). Catalysed by malonate-semialdehyde dehydrogenase (acetylating) / methylmalonate-semialdehyde dehydrogenase: VAPA_1c33660, VAPA_1c33800.
- Oxaloacetate + Propanoyl-CoA <=> 2-Methylcitrate. 2-Methylcitrate + CoA <=> Propanoyl-CoA + Oxaloacetate + H2O (R00931, EC 2.3.3.5). Catalysed by 2-methylcitrate synthase: prpC (VAPA_1c33530).
- 2-Methylcitrate => (Z)-But-2-ene-1,2,3-tricarboxylate. 2-Methylcitrate <=> (Z)-But-2-ene-1,2,3-tricarboxylate + H2O (R04424, EC 4.2.1.79). Catalysed by 2-methylcitrate dehydratase: prpD (VAPA_1c33520).
- (Z)-But-2-ene-1,2,3-tricarboxylate <=> (2S,3R)-3-Hydroxybutane-1,2,3-tricarboxylate. (2S,3R)-3-Hydroxybutane-1,2,3-tricarboxylate <=> (Z)-But-2-ene-1,2,3-tricarboxylate + H2O (R04425, EC 4.2.1.99). Catalysed by aconitate hydratase 2 / 2-methylisocitrate dehydratase: acnB (VAPA_1c15290); aconitate hydratase A / 2-methylisocitrate dehydratase: acn (VAPA_1c15330).
- (2S,3R)-3-Hydroxybutane-1,2,3-tricarboxylate <=> Succinate. (2S,3R)-3-Hydroxybutane-1,2,3-tricarboxylate <=> Pyruvate + Succinate (R00409, EC 4.1.3.30). Catalysed by isocitrate/methylisocitrate lyase: aceA (VAPA_1c19640).
- Propanoyl-CoA <=> Propionyladenylate. Propionyladenylate + CoA <=> AMP + Propanoyl-CoA (R00926, EC 6.2.1.1, 6.2.1.17). Catalysed by acetyl-CoA synthetase: acsA (VAPA_1c30270), acsA (VAPA_2c08530); propionyl-CoA synthetase: prpE (VAPA_1c23500).
- Propionyladenylate <=> Propanoate. ATP + Propanoate <=> Diphosphate + Propionyladenylate (R01354, EC 6.2.1.1, 6.2.1.17). Catalysed by acetyl-CoA synthetase: acsA; propionyl-CoA synthetase: prpE.
- Propanoate <=> Propanoyl-CoA. ATP + Propanoate + CoA <=> ADP + Orthophosphate + Propanoyl-CoA (R00920, EC 6.2.1.13). Catalysed by acetate---CoA ligase (ADP-forming): VAPA_1c48110, VAPA_2c05660.
- Propanoyl phosphate <=> Propanoyl-CoA. Propanoyl-CoA + Orthophosphate <=> Propanoyl phosphate + CoA (R00921, EC 2.3.1.8). Catalysed by phosphate acetyltransferase: VAPA_1c39180.
- Thiamin diphosphate + 2-Oxobutanoate => 2-(alpha-Hydroxypropyl)thiamine diphosphate. 2-Oxobutanoate + Thiamin diphosphate <=> 2-(alpha-Hydroxypropyl)thiamine diphosphate + CO2 (R10996, EC 1.2.4.4). Catalysed by 2-oxoisovalerate dehydrogenase E1 component subunit alpha: bkdA1 (VAPA_1c10760); 2-oxoisovalerate dehydrogenase E1 component subunit beta: bkdA2 (VAPA_1c10770).
- 2-(alpha-Hydroxypropyl)thiamine diphosphate + Enzyme N6-(lipoyl)lysine <=> Enzyme N6-(S-propyldihydrolipoyl)lysine + Thiamin diphosphate (R10997, EC 1.2.4.4). Catalysed by 2-oxoisovalerate dehydrogenase E1 component subunit alpha: bkdA1; 2-oxoisovalerate dehydrogenase E1 component subunit beta: bkdA2.
- Enzyme N6-(S-propyldihydrolipoyl)lysine => Enzyme N6-(dihydrolipoyl)lysine + Propanoyl-CoA. Propanoyl-CoA + Enzyme N6-(dihydrolipoyl)lysine <=> CoA + Enzyme N6-(S-propyldihydrolipoyl)lysine (R10998, EC 2.3.1.168). Catalysed by 2-oxoisovalerate dehydrogenase E2 component (dihydrolipoyl transacylase): bkdB (VAPA_1c10780).
- Enzyme N6-(dihydrolipoyl)lysine => Enzyme N6-(lipoyl)lysine. Enzyme N6-(dihydrolipoyl)lysine + NAD+ <=> Enzyme N6-(lipoyl)lysine + NADH + H+ (R07618, EC 1.8.1.4). Catalysed by dihydrolipoyl dehydrogenase: pdhL (VAPA_1c23430), odhL (VAPA_1c23530).
- Propanoate <=> Propanoyl-CoA. Acetyl-CoA + Propanoate <=> Acetate + Propanoyl-CoA (R00928, EC 2.8.3.1). Catalysed by propionate CoA-transferase: VAPA_1c21880.
- Propanoate <=> Propanoyl phosphate. ATP + Propanoate <=> ADP + Propanoyl phosphate (R01353, EC 2.7.2.1). Catalysed by acetate kinase: ackA (VAPA_1c39360).
- 3-Oxopropanoate <=> beta-Alanine. L-Alanine + 3-Oxopropanoate <=> Pyruvate + beta-Alanine (R00907, EC 2.6.1.18). Catalysed by beta-alanine--pyruvate transaminase: VAPA_1c16730, VAPA_1c49540.
- Acetyl-CoA => Malonyl-CoA. ATP + Acetyl-CoA + HCO3- <=> ADP + Orthophosphate + Malonyl-CoA (R00742, EC 6.4.1.2). Catalysed by acetyl-CoA carboxylase, biotin carboxylase subunit: accC (VAPA_1c10020), accC (VAPA_2c07350); acetyl-CoA carboxylase carboxyl transferase subunit alpha: accA1 (VAPA_1c31560); acetyl-CoA carboxylase carboxyl transferase subunit beta: accD (VAPA_1c15060); acetyl-CoA carboxylase biotin carboxyl carrier protein: accB (VAPA_1c10010), VAPA_2c07320, VAPA_2c07360.
- Malonyl-CoA => Acetyl-CoA. Malonyl-CoA <=> Acetyl-CoA + CO2 (R00233, EC 4.1.1.9). Catalysed by malonyl-CoA decarboxylase: VAPA_1c30160.
- (S)-Methylmalonate semialdehyde => Propanoyl-CoA. (S)-Methylmalonate semialdehyde + CoA + NAD+ <=> Propanoyl-CoA + CO2 + NADH + H+ (R00935, EC 1.2.1.27). Catalysed by malonate-semialdehyde dehydrogenase (acetylating) / methylmalonate-semialdehyde dehydrogenase: VAPA_1c33660, VAPA_1c33800.
- Succinate <=> Succinyl-CoA. ATP + Succinate + CoA <=> ADP + Orthophosphate + Succinyl-CoA (R00405, EC 6.2.1.5). Catalysed by succinyl-CoA synthetase alpha subunit: sucD2 (VAPA_1c46590), sucD3 (VAPA_1c53990); succinyl-CoA synthetase beta subunit: sucC1 (VAPA_1c46600), sucC2 (VAPA_1c54000).
- Methylglyoxal => Hydroxyacetone. Methylglyoxal + NADH + H+ <=> Hydroxyacetone + NAD+ (R10718, EC 1.1.1.-). Catalysed by methylglyoxal reductase: VAPA_1c04480.
- (S)-Lactate <=> Lactoyl-CoA. Lactoyl-CoA + Propanoate <=> (S)-Lactate + Propanoyl-CoA (R01449, EC 2.8.3.1). Catalysed by propionate CoA-transferase: VAPA_1c21880.

Compounds on the reference map, across all species:
Acetyl-CoA; Succinate; Thiamin diphosphate; Malonyl-CoA; Succinyl-CoA; beta-Alanine; Propanoyl-CoA; 2-Oxobutanoate; Glycerone phosphate; Propanoate; (S)-Lactate; 3-Oxopropanoate; (S)-Lactaldehyde; Propanal; Acrylic acid; Methylglyoxal; Propane-1,2-diol; (S)-Methylmalonyl-CoA; Propynoate; Lactoyl-CoA; Propenoyl-CoA; 3-Hydroxypropanoate; (R)-Methylmalonyl-CoA; Methylmalonate; 2-Methylcitrate; beta-Alanyl-CoA; Propanoyl phosphate; (Z)-But-2-ene-1,2,3-tricarboxylate; (2S,3R)-3-Hydroxybutane-1,2,3-tricarboxylate; Hydroxyacetone; 3-Hydroxypropionyl-CoA; Propane-1-ol; Propionyladenylate; 2-Hydroxybutanoic acid; 3-Oxopropionyl-CoA; (S)-Methylmalonate semialdehyde; Enzyme N6-(lipoyl)lysine; Enzyme N6-(dihydrolipoyl)lysine; 2-(alpha-Hydroxypropyl)thiamine diphosphate; Enzyme N6-(S-propyldihydrolipoyl)lysine; 2-Methyl-trans-aconitate

Modules complete in this genome:
- Methylcitrate cycle (M00982)

Related pathways:
- Glycolysis / Gluconeogenesis; Citrate cycle (TCA cycle); Glycine, serine and threonine metabolism; Cysteine and methionine metabolism; Valine, leucine and isoleucine degradation; beta-Alanine metabolism; Pyruvate metabolism; C5-Branched dibasic acid metabolism; Pantothenate and CoA biosynthesis
